Organism: Filobacillus milosensis. Proteins placed by automatic annotation (unreviewed entries).

Sub-pathway: GMP from XMP (L-Gln route)
Step 1 of 1: GMP synthase (glutamine-hydrolyzing) (EC 6.3.5.2). Genes: guaA (E3U55_00085, A0A4Y8IWM4)
  XMP + L-glutamine + ATP + H2O = GMP + L-glutamate + AMP + diphosphate + 2 H(+) [RHEA:11680]

Pathway: GMP biosynthesis (purine metabolism) in Filobacillus milosensis.
